Protein glycosylation in Apteryx mantelli

Class: Protein modification. Proteins placed by automatic annotation (unreviewed entries).

Member: UDP-N-acetylglucosamine--dolichyl-phosphate N-acetylglucosaminephosphotransferase (EC 2.7.8.15). Genes: DPAGT1 (A0A8B7IKX1)
  a di-trans,poly-cis-dolichyl phosphate + UDP-N-acetyl-alpha-D-glucosamine = an N-acetyl-alpha-D-glucosaminyl-diphospho-di-trans,poly-cis-dolichol + UMP [RHEA:13289]
Member: N-acetylgalactosaminide beta-1,3-galactosyltransferase (EC 2.4.1.122). Genes: C1GALT1 (A0A8B7ICX2)
  an N-acetyl-alpha-D-galactosaminyl derivative + UDP-alpha-D-galactose = a beta-D-galactosyl-(1->3)-N-acetyl-alpha-D-galactosaminyl derivative + UDP + H(+) [RHEA:15621]
Member: N-acetyllactosamine synthase (EC 2.4.1.90). Genes: B4GALT2 (A0A8B7IK65)
  N-acetyl-D-glucosamine + UDP-alpha-D-galactose = beta-D-galactosyl-(1->4)-N-acetyl-D-glucosamine + UDP + H(+) [RHEA:17745]
Member: dolichyl-diphosphooligosaccharide--protein glycotransferase (EC 2.4.99.18). Genes: STT3B (A0A8B7J529)
  a di-trans,poly-cis-dolichyl diphosphooligosaccharide + L-asparaginyl-[protein] = N(4)-(oligosaccharide-(1->4)-N-acetyl-beta-D-glucosaminyl-(1->4)-N-acetyl-beta-D-glucosaminyl)-L-asparaginyl-[protein] + a di-trans,poly-cis-dolichyl diphosphate + H(+) [RHEA:22980]
Member: galactosylgalactosylxylosylprotein 3-beta-glucuronosyltransferase (EC 2.4.1.135). Genes: LOC106490700 (A0A8B7J3F6)
  3-O-(beta-D-galactosyl-(1->3)-beta-D-galactosyl-(1->4)-beta-D-xylosyl)-L-seryl-[protein] + UDP-alpha-D-glucuronate = 3-O-(beta-D-GlcA-(1->3)-beta-D-Gal-(1->3)-beta-D-Gal-(1->4)-beta-D-Xyl)-L-seryl-[protein] + UDP + H(+) [RHEA:24168]
Member: polypeptide N-acetylgalactosaminyltransferase (EC 2.4.1.41). Genes: GALNT3 (A0A8B7JYV8)
  L-threonyl-[protein] + UDP-N-acetyl-alpha-D-galactosamine = a 3-O-[N-acetyl-alpha-D-galactosaminyl]-L-threonyl-[protein] + UDP + H(+) [RHEA:52424]
  L-seryl-[protein] + UDP-N-acetyl-alpha-D-galactosamine = a 3-O-[N-acetyl-alpha-D-galactosaminyl]-L-seryl-[protein] + UDP + H(+) [RHEA:23956]
Member. Genes: POMGNT1 (A0A8B7IL20)
  3-O-(alpha-D-mannosyl)-L-threonyl-[protein] + UDP-N-acetyl-alpha-D-glucosamine = 3-O-(N-acetyl-beta-D-glucosaminyl-(1->2)-alpha-D-mannosyl)-L-threonyl-[protein] + UDP + H(+) [RHEA:54128]
Member: 4-galactosyl-N-acetylglucosaminide 3-alpha-L-fucosyltransferase (EC 2.4.1.152); 3-galactosyl-N-acetylglucosaminide 4-alpha-L-fucosyltransferase (EC 2.4.1.65). Genes: LOC106492204 (A0A8B7J8P4), LOC106492193 (A0A8B7J8R4)
  an N-acetyl-alpha-neuraminyl-(2->3)-beta-D-galactosyl-(1->4)-N-acetyl-beta-D-glucosaminyl derivative + GDP-beta-L-fucose = an alpha-Neu5Ac-(2->3)-beta-D-Gal-(1->4)-[alpha-L-Fuc-(1->3)]-beta-D-GlcNAc derivative + GDP + H(+) [RHEA:56076]
  a beta-D-galactosyl-(1->4)-N-acetyl-beta-D-glucosaminyl derivative + GDP-beta-L-fucose = a beta-D-galactosyl-(1->4)-[alpha-L-fucosyl-(1->3)]-N-acetyl-beta-D-glucosaminyl derivative + GDP + H(+) [RHEA:14257]
  an alpha-Neu5Ac-(2->3)-beta-D-Gal-(1->4)-beta-D-GlcNAc-(1->3)-beta-D-Gal-(1->4)-[alpha-L-Fuc-(1->3)]-beta-D-GlcNAc derivative + GDP-beta-L-fucose = an alpha-Neu5Ac-(2->3)-beta-D-Gal-(1->4)-[alpha-L-Fuc-(1->3)]-beta-D-GlcNAc-(1->3)-beta-D-Gal-(1->4)-[alpha-L-Fuc-(1->3)]-beta-D-GlcNAc derivative + GDP + H(+) [RHEA:52864]
  beta-D-galactosyl-(1->4)-N-acetyl-D-glucosamine + GDP-beta-L-fucose = beta-D-galactosyl-(1->4)-[alpha-L-fucosyl-(1->3)]-N-acetyl-D-glucosamine + GDP + H(+) [RHEA:62824]
  a beta-D-galactosyl-(1->3)-N-acetyl-beta-D-glucosaminyl derivative + GDP-beta-L-fucose = a beta-D-galactosyl-(1->3)-[alpha-L-fucosyl-(1->4)]-N-acetyl-beta-D-glucosaminyl derivative + GDP + H(+) [RHEA:23628]
  an alpha-Neu5Ac-(2->3)-beta-D-Gal-(1->3)-D-GlcNAc derivative + GDP-beta-L-fucose = an alpha-Neu5Ac-(2->3)-beta-D-Gal-(1->3)-[alpha-L-Fuc-(1->4)]-beta-D-GlcNAc derivative + GDP + H(+) [RHEA:62904]
Member. Genes: UGGT1 (A0A8B7IGT0)
  N(4)-(alpha-D-Man-(1->2)-alpha-D-Man-(1->2)-alpha-D-Man-(1->3)-[alpha-D-Man-(1->2)-alpha-D-Man-(1->3)-[alpha-D-Man-(1->2)-alpha-D-Man-(1->6)]-alpha-D-Man-(1->6)]-beta-D-Man-(1->4)-beta-D-GlcNAc-(1->4)-beta-D-GlcNAc)-L-asparaginyl-[protein] (N-glucan mannose isomer 9A1,2,3B1,2,3) + UDP-alpha-D-glucose = N(4)-(alpha-D-Glc-(1->3)-alpha-D-Man-(1->2)-alpha-D-Man-(1->2)-alpha-D-Man-(1->3)-[alpha-D-Man-(1->2)-alpha-D-Man-(1->3)-[alpha-D-Man-(1->2)-alpha-D-Man-(1->6)]-alpha-D-Man-(1->6)]-beta-D-Man-(1->4)-beta-D-GlcNAc-(1->4)-beta-D-GlcNAc)-L-asparaginyl-[protein] + UDP + H(+) [RHEA:61304]
Member: peptide-O-fucosyltransferase (EC 2.4.1.221). Genes: FUT11 (A0A8B7K0E8)
  L-seryl-[protein] + GDP-beta-L-fucose = 3-O-(alpha-L-fucosyl)-L-seryl-[protein] + GDP + H(+) [RHEA:63644]
  L-threonyl-[protein] + GDP-beta-L-fucose = 3-O-(alpha-L-fucosyl)-L-threonyl-[protein] + GDP + H(+) [RHEA:70491]
Member: polyprenal reductase (EC 1.3.1.94); 3-oxo-5alpha-steroid 4-dehydrogenase (NADP(+)) (EC 1.3.1.22). Genes: SRD5A3 (A0A8B7J186)
  a di-trans,poly-cis-dolichal + NADP(+) = a di-trans,poly-cis-polyprenal + NADPH + H(+) [RHEA:80727]
  17beta-hydroxy-5alpha-androstan-3-one + NADP(+) = testosterone + NADPH + H(+) [RHEA:50820]
  androst-4-ene-3,17-dione + NADPH + H(+) = 5alpha-androstan-3,17-dione + NADP(+) [RHEA:50816]
  a 3-oxo-5alpha-steroid + NADP(+) = a 3-oxo-Delta(4)-steroid + NADPH + H(+) [RHEA:54384]
Other members. Genes: OGT (A0A8B7IA17), DAD1 (A0A8B7ITX5), TMTC2 (A0A8B7IW65), GALNT4 (A0A8B7IXC0), B4GALT4 (A0A8B7J4Q8), TUSC3 (A0A8B7J543), OSTC (A0A8B7J7C2), FUT7 (A0A8B7JFT8), DPM2 (A0A8B7JKG3), EXT1 (A0A8B7JMT3), GALNT18 (A0A8B7JQK8), GALNT16 (A0A8B7JW63)
